thiosulfate disproportionation IV (rhodanese)

Organism: Zea mays NC350
Source: MaizeGDB_E2P2_NC350 E2P2 pathway table (computationally predicted pathway/genome database)

Steps:
1. thiosulfate + hydrogen cyanide => 2 H+ + sulfite + thiocyanate (EC 2.8.1.1; THIOSULFATE-SULFURTRANSFERASE-RXN; location: periplasm (sensu Gram-negative Bacteria), cytosol)
   enzyme: thiosulfate sulfurtransferase, encoded by Zm00036ab032200, Zm00036ab190190, Zm00036ab212930, Zm00036ab213340, Zm00036ab215590, Zm00036ab234110, Zm00036ab240120, Zm00036ab277850, Zm00036ab427310, Zm00036ab432930

Genes (10): Zm00036ab032200, Zm00036ab190190, Zm00036ab212930, Zm00036ab213340, Zm00036ab215590, Zm00036ab234110, Zm00036ab240120, Zm00036ab277850, Zm00036ab427310, Zm00036ab432930

Identifier: PWY-5350
Pathway class: Thiosulfate Disproportionation
Evidence in the reference record: experimental

Summary (from the reference record of this pathway):
Cyanide may be produced in plants during a number of biochemical processes including cyanogenic glucoside degradation and ethylene biosynthesis I (plants) (rev in ). Cyanide is quite toxic and plants need mechanisms to protect themselves from this compound. β-cyanoalanine synthases appear to play a primary role in cyanide detoxification in plants (shown in the cyanide degradation pathway), however, other mechansims, such as the thiosulfanate disproportionation depicted in this pathway, may also be part of the cyanide detoxification process. Although the majority of cyanide may be actively metabolised by plants, cyanide may also contribute to the regulation of several plant processes such as ethylene biosynthesis, nitrate assimiliation, and seed germination. Arabidopsis plants have been shown to have thiosulfate sulfurtransferase activity that increases during the 5th and 6th week of the plant growth period [PMID 17408957]. Several sulfurtransferase enzymes have been shown to accept thiosulfate as a substrate in vitro, including ST1 (3-mercaptopyruvate sulfurtransferase), ST2 (3-mercaptopyruvate sulfurtransferase), and ST16 (sulfurtransferase), however, based on their low activity with this substrate, these are not good candidates for participating in this pathway in vivo [PMID 12482606, 10951223]. However, STR18 shows a high degree of activity in vitro [PMID 12482606] and its expression levels are only detectable in 5 and 6 week-old plants, closely matching the rise in thiosulfate sulfurtransferase activity observed in mature plants [PMID 17408957].
